# Caffeine metabolism - Molothrus ater (brown-headed cowbird)
KEGG pathway mate00232
Organism: Molothrus ater (brown-headed cowbird) (Eukaryotes > Animals > Birds > Passeriformes)
Projected from a reference pathway through KEGG orthologs, so not all of it need apply to this organism.
Only part of this genome's gene assignments is listed here.
Class: Metabolism > Biosynthesis of other secondary metabolites

## Reactions
- 1-Methylxanthine => 1-Methyluric acid. 1-Methylxanthine + H2O + Oxygen <=> 1-Methyluric acid + Hydrogen peroxide (R07942, EC 1.17.3.2). Catalysed by xanthine dehydrogenase/oxidase: XDH (118685749).
- 1,3,7-Trimethyluric acid => 3,6,8-Trimethylallantoin. 1,3,7-Trimethyluric acid + Oxygen + 2 H2O <=> 3,6,8-Trimethylallantoin + CO2 + Hydrogen peroxide (R07981, EC 1.7.3.3). Catalysed by urate oxidase: 118689536.
- 1,7-Dimethylxanthine => 1,7-Dimethyluric acid. 1,7-Dimethylxanthine + Oxygen + H2O <=> 1,7-Dimethyluric acid + Hydrogen peroxide (R07977, EC 1.17.3.2). Catalysed by xanthine dehydrogenase/oxidase: XDH.
- Theobromine => 3,7-Dimethyluric acid. Theobromine + H2O + Oxygen <=> 3,7-Dimethyluric acid + Hydrogen peroxide (R07978, EC 1.17.3.2). Catalysed by xanthine dehydrogenase/oxidase: XDH.
- 7-Methylxanthine => 7-Methyluric acid. 7-Methylxanthine + Oxygen + H2O <=> 7-Methyluric acid + Hydrogen peroxide (R07979, EC 1.17.3.2). Catalysed by xanthine dehydrogenase/oxidase: XDH.
